Molybdopterin biosynthesis in Photobacterium aquae

Class: Cofactor biosynthesis. Proteins placed by automatic annotation (unreviewed entries).

Member: molybdopterin synthase (EC 2.8.1.12). Genes: ABT56_13380 (A0A0J1GYL4)
  2 [molybdopterin-synthase sulfur-carrier protein]-C-terminal-Gly-aminoethanethioate + cyclic pyranopterin phosphate + H2O = molybdopterin + 2 [molybdopterin-synthase sulfur-carrier protein]-C-terminal Gly-Gly + 2 H(+) [RHEA:26333]
Member: molybdopterin adenylyltransferase (EC 2.7.7.75). Genes: ABT56_07425 (A0A0J1H5H4)
  molybdopterin + ATP + H(+) = adenylyl-molybdopterin + diphosphate [RHEA:31331]
Member: molybdopterin molybdotransferase (EC 2.10.1.1). Genes: ABT56_06795 (A0A0J1H680), ABT56_06645 (A0A0J1JY85)
  adenylyl-molybdopterin + molybdate = Mo-molybdopterin + AMP + H(+) [RHEA:35047]
Member: GTP 3',8-cyclase (EC 4.1.99.22). Genes: moaA (ABT56_13365, A0A0J1GYK5)
  GTP + AH2 + S-adenosyl-L-methionine = (8S)-3',8-cyclo-7,8-dihydroguanosine 5'-triphosphate + 5'-deoxyadenosine + L-methionine + A + H(+) [RHEA:49576]
Member: cyclic pyranopterin monophosphate synthase (EC 4.6.1.17). Genes: moaC (ABT56_13370, A0A0J1GZ15)
  (8S)-3',8-cyclo-7,8-dihydroguanosine 5'-triphosphate = cyclic pyranopterin phosphate + diphosphate [RHEA:49580]
Other members. Genes: ABT56_13375 (A0A0J1GYL7)
